Organism: Roseicyclus elongatus DSM 19469. Proteins placed by automatic annotation (unreviewed entries).

Member: acyl phosphate:glycerol-3-phosphate acyltransferase (EC 2.3.1.275). Genes: plsY (roselon_00692, W8S2Z5)
  an acyl phosphate + sn-glycerol 3-phosphate = a 1-acyl-sn-glycero-3-phosphate + phosphate [RHEA:34075]
Member: phosphate acyltransferase (EC 2.3.1.274). Genes: plsX (roselon_02554, W8S3T3)
  a fatty acyl-[ACP] + phosphate = an acyl phosphate + holo-[ACP] [RHEA:42292]

Pathway: phospholipid metabolism (lipid metabolism) in Roseicyclus elongatus DSM 19469.
